Organism: Actinidia chinensis
Source: MapMan bin assignment (PLAZA 5.0)

Genes assigned to this bin (1):
- Actinidia31179

MapMan bin: Amino acid metabolism > degradation > lysine > D-2-hydroxyglutarate synthase
Identifier: 4.2.4.3
Parent bin: Amino acid metabolism > degradation > lysine
